Organism: Loigolactobacillus rennini DSM 20253. Proteins placed by automatic annotation (unreviewed entries).

Sub-pathway: 4-methyl-5-(2-phosphoethyl)-thiazole from 5-(2-hydroxyethyl)-4-methylthiazole
Step 1 of 1: hydroxyethylthiazole kinase (EC 2.7.1.50). Genes: thiM (FC24_GL000497, A0A0R2D5R5)
  5-(2-hydroxyethyl)-4-methylthiazole + ATP = 4-methyl-5-(2-phosphooxyethyl)-thiazole + ADP + H(+) [RHEA:24212]

Sub-pathway: thiamine phosphate from 4-amino-2-methyl-5-diphosphomethylpyrimidine and 4-methyl-5-(2-phosphoethyl)-thiazole
Step 1 of 1: thiamine phosphate synthase (EC 2.5.1.3). Genes: thiE (FC24_GL000498, A0A0R2D537)
  2-(2-carboxy-4-methylthiazol-5-yl)ethyl phosphate + 4-amino-2-methyl-5-(diphosphooxymethyl)pyrimidine + 2 H(+) = thiamine phosphate + CO2 + diphosphate [RHEA:47848]
  4-methyl-5-(2-phosphooxyethyl)-thiazole + 4-amino-2-methyl-5-(diphosphooxymethyl)pyrimidine + H(+) = thiamine phosphate + diphosphate [RHEA:22328]
  2-[(2R,5Z)-2-carboxy-4-methylthiazol-5(2H)-ylidene]ethyl phosphate + 4-amino-2-methyl-5-(diphosphooxymethyl)pyrimidine + 2 H(+) = thiamine phosphate + CO2 + diphosphate [RHEA:47844]

Not placed at a step:
Member: tRNA uracil 4-sulfurtransferase (EC 2.8.1.4). Genes: thiI (FC24_GL000517, A0A0R2D647)
  [ThiI sulfur-carrier protein]-S-sulfanyl-L-cysteine + a uridine in tRNA + 2 reduced [2Fe-2S]-[ferredoxin] + ATP + H(+) = [ThiI sulfur-carrier protein]-L-cysteine + a 4-thiouridine in tRNA + 2 oxidized [2Fe-2S]-[ferredoxin] + AMP + diphosphate [RHEA:24176]
  [ThiS sulfur-carrier protein]-C-terminal Gly-Gly-AMP + S-sulfanyl-L-cysteinyl-[cysteine desulfurase] + AH2 = [ThiS sulfur-carrier protein]-C-terminal-Gly-aminoethanethioate + L-cysteinyl-[cysteine desulfurase] + A + AMP + 2 H(+) [RHEA:43340]
Member: aminopyrimidine aminohydrolase (EC 3.5.99.2). Genes: FC24_GL000338 (A0A0R2D666)
  4-amino-5-aminomethyl-2-methylpyrimidine + H2O = 4-amino-5-hydroxymethyl-2-methylpyrimidine + NH4(+) [RHEA:31799]
  thiamine + H2O = 5-(2-hydroxyethyl)-4-methylthiazole + 4-amino-5-hydroxymethyl-2-methylpyrimidine + H(+) [RHEA:17509]

Pathway: thiamine diphosphate biosynthesis (cofactor biosynthesis) in Loigolactobacillus rennini DSM 20253.
